2060068.4 (emmamglass/ProbioticsAndWomensHealth): Lipoic acid metabolism
Organism: Chimaeribacter coloradensis
3 reactions and 3 genes.
The model file names no subsystems; reactions are grouped by the subsystem or pathway that their identifiers have in BiGG, VMH, KEGG or MetaCyc, so a group may be only a fragment of its pathway.
Identifiers like raq:Rahaq2_2845 are KEGG genes, often of other species, which seem to stand in for this genome's matching genes.

- (R)-Lipoic acid + ATP => PPi + Lipoyl-AMP in the cytosol. ATP:lipoate adenylyltransferase (EC 2.7.7.63), encoded by raq:Rahaq2_2845 or ece:Z5988.
- Lipoyl-AMP + Apoprotein <=> AMP + 2 H+ + Protein N6-(lipoyl)lysine in the cytosol. rxn07585 (EC 2.7.7.63), encoded by raq:Rahaq2_2845 or ece:Z5988.
- Apoprotein + Octanoyl-ACP <=> Protein N6-(octanoyl)lysine + H+ + ACP in the cytosol. octanoyl-[acp]:protein N6-octanoyltransferase (EC 2.3.1.181), encoded by sfw:WN53_15360.

Genes: raq:Rahaq2_2845, ece:Z5988, sfw:WN53_15360